Organism: Parabacteroides chinchillae. Proteins placed by automatic annotation (unreviewed entries).

Sub-pathway: acetyl-CoA from acetate
Step 1 of 2: acetate kinase (EC 2.7.2.1). Genes: ackA (SAMN05444001_11616, A0A8G2BYH1)
  acetate + ATP = acetyl phosphate + ADP [RHEA:11352]

Pathway: acetyl-CoA biosynthesis (metabolic intermediate biosynthesis) in Parabacteroides chinchillae.
